EMBL GEMs Jeotgalibacillus soli Cunha et al 2012 P9: Aromatic Compound degradation
Organism: Jeotgalibacillus soli Cunha et al 2012 P9
3 reactions and 2 genes.
The model file names no subsystems; reactions are grouped by the subsystem or pathway that their identifiers have in BiGG, VMH, KEGG or MetaCyc, so a group may be only a fragment of its pathway.

1. Benzyl alcohol dehydrogenase, EC 1.1.1.90
   Nicotinamide adenine dinucleotide + Benzyl alcohol <-> H+ + Nicotinamide adenine dinucleotide - reduced + Benzaldehyde  (cytosol)
   Genes: WP_041089356.1

2. Benzaldehyde dehydrogenase, EC 1.2.1.29
   H2O + Nicotinamide adenine dinucleotide + Benzaldehyde -> 2 H+ + Nicotinamide adenine dinucleotide - reduced + Benzoate  (cytosol)
   Genes: WP_041085532.1

3. VNDH 2, EC 1.2.1.64
   H2O + Nicotinamide adenine dinucleotide + 4-Hydroxybenzaldehyde -> 4-Hydroxybenzoate + 2 H+ + Nicotinamide adenine dinucleotide - reduced  (cytosol)
   Genes: WP_041085532.1